Murein Recycling in Chelatococcus sambhunathii DSM 18167
Subsystem of EMBL GEMs Chelatococcus sambhunathii DSM 18167, a genome-scale metabolic model of Chelatococcus sambhunathii DSM 18167. It holds 28 reactions and 22 genes.
The model file names no subsystems; reactions are grouped by the subsystem or pathway that their identifiers have in BiGG, VMH, KEGG or MetaCyc, so a group may be only a fragment of its pathway.

- H2O + Two disacharide linked murein units, pentapeptide crosslinked tetrapeptide (A2pm->D-ala) (middle of chain) => Two linked disacharide pentapeptide and tetrapeptide murein units (uncrosslinked, middle of chain) in the periplasm. Murein D,D-endopeptidase (murein5px4p) (periplasm), encoded by WP_055457747.1.
- H2O + Three disacharide linked murein units (tetrapeptide crosslinked tetrapeptide (A2pm->D-ala) & tetrapeptide corsslinked tetrapeptide (A2pm->D-ala)) (middle of chain) => Three disacharide linked murein units (tetrapeptide crosslinked tetrapeptide (A2pm->D-ala), one uncrosslinked tetrapaptide) (middle of chain) in the periplasm. Murein D,D-endopeptidase (murein4px4px4p) (periplasm), encoded by WP_055457747.1.
- Three disacharide linked murein units (tetrapeptide crosslinked tetrapeptide (A2pm->D-ala), one uncrosslinked tetrapaptide) (middle of chain) => N-Acetyl-D-glucosamine(anhydrous)N-Acetylmuramyl-tetrapeptide + Two disacharide linked murein units, tetrapeptide corsslinked tetrapeptide (A2pm->D-ala) (middle of chain) in the periplasm. Murein lytic transglycosylase (murein4px4p4p) (periplasm), encoded by WP_055457702.1 or WP_055459962.1 or WP_055460029.1 or WP_082464813.1.
- N-Acetyl-D-glucosamine(anhydrous)N-Acetylmuramyl-tetrapeptide + H2O => L-alanine-D-glutamate-meso-2,6-diaminoheptanedioate-D-alanine + N-Acetyl-D-glucosamine(anhydrous)N-Acetylmuramic acid in the periplasm. N-Acetyl-D-glucosamine(anhydrous)N-Acetylmuramyl-tetrapeptide amidase (periplasm), encoded by WP_082464705.1.
- ATP [cytosol] + H2O [cytosol] + L-alanine-D-glutamate-meso-2,6-diaminoheptanedioate-D-alanine [periplasm] => L-alanine-D-glutamate-meso-2,6-diaminoheptanedioate-D-alanine [cytosol] + ADP [cytosol] + H+ [cytosol] + Phosphate [cytosol]. Tetrapeptide (LalaDgluMdapDala) transport via ABC system (periplasm), encoded by WP_055458432.1 and WP_055459899.1 and WP_055460148.1 and WP_055460149.1 and WP_082464858.1.
- L-alanine-D-glutamate-meso-2,6-diaminoheptanedioate-D-alanine + H2O => L-alanine-D-glutamate-meso-2,6-diaminoheptanedioate + D-Alanine in the cytosol. Tetrapeptide L,D-carboxypeptidase, no gene assigned.
- L-alanine-D-glutamate-meso-2,6-diaminoheptanedioate + H2O => Meso-2,6-Diaminoheptanedioate + L-alanine-D-glutamate in the cytosol. L-alanyl-gamma-D-glutamyl-meso-diaminopimelate hydrolase, no gene assigned.
- L-alanine-D-glutamate <=> L-alanine-L-glutamate in the cytosol. L-alanyl-gamma-glutamate epimerase (EC 5.1.1.20), encoded by WP_055457378.1.
- L-alanine-L-glutamate + H2O => L-Alanine + L-Glutamate in the cytosol. L-alanyl-gamma-L-glutamate peptidase (EC 3.4.13.18), no gene assigned.
- N-Acetyl-D-glucosamine(anhydrous)N-Acetylmuramic acid [periplasm] + H+ [periplasm] => N-Acetyl-D-glucosamine(anhydrous)N-Acetylmuramic acid [cytosol] + H+ [cytosol]. GlcNAc-anhMurNAc transport in via proton symport (periplasm), encoded by WP_055460781.1.
- N-Acetyl-D-glucosamine(anhydrous)N-Acetylmuramic acid + H2O => N-Acetyl-D-glucosamine + 1,6-anhydrous-N-Acetylmuramate in the cytosol. N-Acetyl-D-glucosamine(anhydrous)N-Acetylmuramyl beta -1,4-N-acetylglucosaminidase, encoded by WP_096335326.1.
- N-Acetyl-D-glucosamine + ATP => N-Acetyl-D-glucosamine 6-phosphate + ADP + H+ in the cytosol. N-acetylglucosamine kinase (EC 2.7.1.59), no gene assigned.
- 1,6-anhydrous-N-Acetylmuramate + ATP + H2O => N-acetylmuramate 6-phosphate + ADP + H+ in the cytosol. 1,6-anhydrous-N-Acetylmuramate kinase, encoded by WP_055457745.1.
- N-Acetyl-D-glucosamine(anhydrous)N-Acetylmuramyl-tetrapeptide [periplasm] + H+ [periplasm] => N-Acetyl-D-glucosamine(anhydrous)N-Acetylmuramyl-tetrapeptide [cytosol] + H+ [cytosol]. GlcNAc-anhMurNAc tetrapeptide transport in via proton symport (periplasm), encoded by WP_055460781.1.
- N-Acetyl-D-glucosamine(anhydrous)N-Acetylmuramyl-tetrapeptide + H2O => L-alanine-D-glutamate-meso-2,6-diaminoheptanedioate-D-alanine + N-Acetyl-D-glucosamine(anhydrous)N-Acetylmuramic acid in the cytosol. N-Acetyl-D-glucosamine(anhydrous)N-Acetylmuramyl-tetrapeptide amidase, encoded by WP_055457476.1.
- N-Acetyl-D-glucosamine(anhydrous)N-Acetylmuramyl-tetrapeptide + H2O => N-Acetyl-D-glucosamine + 1,6-anhydrous-N-Acetylmuramyl-tetrapeptide in the cytosol. N-Acetyl-D-glucosamine(anhydrous)N-Acetylmuramyl-tetrapeptide beta -1,4-N-acetylglucosaminidase, encoded by WP_096335326.1.
- 1,6-anhydrous-N-Acetylmuramyl-tetrapeptide + H2O => L-alanine-D-glutamate-meso-2,6-diaminoheptanedioate-D-alanine + 1,6-anhydrous-N-Acetylmuramate in the cytosol. Anhydrous-N-Acetylmuramyl-tetrapeptide amidase, encoded by WP_055457476.1.
- H2O + Two disacharide linked murein units, tetrapeptide corsslinked tetrapeptide (A2pm->D-ala) (middle of chain) => Two linked disacharide tetrapeptide murein units (uncrosslinked, middle of chain) in the periplasm. Murein D,D-endopeptidase (murein4px4p) (periplasm), encoded by WP_055457747.1.
- Two linked disacharide tetrapeptide murein units (uncrosslinked, middle of chain) => 2 N-Acetyl-D-glucosamine(anhydrous)N-Acetylmuramyl-tetrapeptide in the periplasm. Murein lytic transglycosylase (murein4p4p) (periplasm), encoded by WP_055457702.1 or WP_055459962.1 or WP_055460029.1 or WP_082464813.1.
- H2O + Two disacharide linked murein units, pentapeptide corsslinked tripeptide (A2pm->A2pm) (middle of chain) => Two linked disacharide pentapeptide and tripeptide murein units (uncrosslinked, middle of chain) in the periplasm. Murein L,D-endopeptidase (murein5px3p) (periplasm), encoded by WP_055458135.1 or WP_055458210.1 or WP_055459310.1 or WP_055459311.1 or WP_055459533.1 or WP_082464834.1.
- Two linked disacharide tetrapeptide and tripeptide murein units (uncrosslinked, middle of chain) => N-Acetyl-D-glucosamine(anhydrous)N-Acetylmuramyl-tripeptide + N-Acetyl-D-glucosamine(anhydrous)N-Acetylmuramyl-tetrapeptide in the periplasm. Murein lytic transglycosylase (murein4p3p) (periplasm), encoded by WP_055457702.1 or WP_055459962.1 or WP_055460029.1 or WP_082464813.1.
- N-Acetyl-D-glucosamine(anhydrous)N-Acetylmuramyl-tripeptide + H2O => L-alanine-D-glutamate-meso-2,6-diaminoheptanedioate + N-Acetyl-D-glucosamine(anhydrous)N-Acetylmuramic acid in the periplasm. N-Acetyl-D-glucosamine(anhydrous)N-Acetylmuramyl-tripeptide amidase (periplasm), encoded by WP_082464705.1.
- ATP [cytosol] + H2O [cytosol] + L-alanine-D-glutamate-meso-2,6-diaminoheptanedioate [periplasm] => L-alanine-D-glutamate-meso-2,6-diaminoheptanedioate [cytosol] + ADP [cytosol] + H+ [cytosol] + Phosphate [cytosol]. Tripeptide (LalaDgluMdap) transport via ABC system (periplasm), encoded by WP_055458432.1 and WP_055459899.1 and WP_055460148.1 and WP_055460149.1 and WP_082464858.1.
- N-Acetyl-D-glucosamine(anhydrous)N-Acetylmuramyl-tripeptide [periplasm] + H+ [periplasm] => N-Acetyl-D-glucosamine(anhydrous)N-Acetylmuramyl-tripeptide [cytosol] + H+ [cytosol]. GlcNAc-anhMurNAc tripeptide transport in via proton symport (periplasm), encoded by WP_055460781.1.
- N-Acetyl-D-glucosamine(anhydrous)N-Acetylmuramyl-tripeptide + H2O => L-alanine-D-glutamate-meso-2,6-diaminoheptanedioate + N-Acetyl-D-glucosamine(anhydrous)N-Acetylmuramic acid in the cytosol. N-Acetyl-D-glucosamine(anhydrous)N-Acetylmuramyl-tripeptide amidase, encoded by WP_055457476.1.
- N-Acetyl-D-glucosamine(anhydrous)N-Acetylmuramyl-tripeptide + H2O => N-Acetyl-D-glucosamine + 1,6-anhydrous-N-Acetylmuramyl-tripeptide in the cytosol. N-Acetyl-D-glucosamine(anhydrous)N-Acetylmuramyl-tripeptide beta -1,4-N-acetylglucosaminidase, encoded by WP_096335326.1.
- 1,6-anhydrous-N-Acetylmuramyl-tripeptide + H2O => L-alanine-D-glutamate-meso-2,6-diaminoheptanedioate + 1,6-anhydrous-N-Acetylmuramate in the cytosol. Anhydrous-N-Acetylmuramyl-tripeptide amidase, encoded by WP_055457476.1.
- Two linked disacharide tripeptide murein units (uncrosslinked, middle of chain) => 2 N-Acetyl-D-glucosamine(anhydrous)N-Acetylmuramyl-tripeptide in the periplasm. Murein lytic transglycosylase (murein3p3p) (periplasm), encoded by WP_055457702.1 or WP_055459962.1 or WP_055460029.1 or WP_082464813.1.

Genes: WP_055458432.1, WP_055459899.1, WP_055460148.1, WP_055460149.1, WP_082464858.1, WP_055457476.1, WP_082464705.1, WP_096335326.1, WP_055460781.1, WP_055457378.1, WP_055457745.1, WP_055457747.1, WP_055458135.1, WP_055458210.1, WP_055459310.1, WP_055459311.1, WP_055459533.1, WP_082464834.1, WP_055457702.1, WP_055459962.1, WP_055460029.1, WP_082464813.1